Translation factors in Limnobaculum parvum HYN0051

Genome GCF_003096015.2 (Gammaproteobacteria); 12 of 21 orthologous groups present.

- SUI1, Translation initiation factor 1 (eIF-1/SUI1) (COG0023): HYN51_RS06615 (WP_108899297.1, 108 aa)
- TufA, Translation elongation factor EF-Tu, a GTPase (COG0050): HYN51_RS01065 (WP_108900585.1, 394 aa)
- Pth, Peptidyl-tRNA hydrolase (COG0193; EC 3.1.1.29): HYN51_RS08390 (WP_108899618.1, 196 aa)
  an N-acyl-L-alpha-aminoacyl-tRNA + H2O = an N-acyl-L-amino acid + a tRNA + H(+)
- PrfA, Protein chain release factor RF1 (COG0216): HYN51_RS08360 (WP_108899613.1, 361 aa)
- Efp, Translation elongation factor P (EF-P)/translation initiation factor 5A (eIF-5A) (COG0231): HYN51_RS01430 (WP_108901217.1, 188 aa), HYN51_RS05405 (WP_108901893.1, 190 aa)
- Tsf, Translation elongation factor EF-Ts (COG0264): HYN51_RS03285 (WP_108901536.1, 284 aa)
- InfC, Translation initiation factor IF-3 (COG0290): HYN51_RS06670 (WP_108899308.1, 180 aa)
- FusA, Translation elongation factor EF-G, a GTPase (COG0480): HYN51_RS14060 (WP_108900586.1, 703 aa)
- InfB, Translation initiation factor IF-2, a GTPase (COG0532): HYN51_RS01925 (WP_108901295.1, 891 aa)
- PrfB, Protein chain release factor PrfB (COG1186): HYN51_RS02785 (WP_108901447.1, 365 aa), HYN51_RS03405 (WP_108901556.1, 138 aa), HYN51_RS09515 (WP_108899817.1, 204 aa)
- SelB, Selenocysteine-specific translation elongation factor SelB (COG3276): HYN51_RS15130 (WP_108900781.1, 626 aa)
- PrfC, Peptide chain release factor RF-3 (COG4108): HYN51_RS12020 (WP_108900248.1, 529 aa)
Not found in this genome: InfA (COG0361), SUI2 (COG1093), GCD2 (COG1184), eRF1 (COG1503), GCD7 (COG1601), TIF6 (COG1976), EFB1 (COG2092), TEF1 (COG5256), GCD11 (COG5257)
